Disease: idiopathic CD4-positive T-lymphocytopenia
Species: Mus musculus
Database: Rat Genome Database disease ontology annotations
Description: A lymphopenia that is caused by a reduction of CD4+ T lymphocytes.
Identifier: DOID:3109
Synonyms: CD4+ T lymphocytopenia; CD4+ T-lymphocytopenias; ICL; idiopathic CD4+ T lymphocytopenia; idiopathic CD4 lymphopenia
Parent terms: is a T-Lymphocytopenia
Evidence codes: ISO sequence orthology

Genes annotated directly (1):
- Unc119 (unc-119 lipid binding chaperone): ISO from CTD
